Type IV secretion system in Acetobacterium woodii DSM 1030

Genome GCF_000247605.1 (Clostridia); 2 of 18 orthologous groups present.

- VirB4, Type IV secretion system ATPase VirB4 (COG3451): AWO_RS05910 (WP_145972774.1, 596 aa)
- VirD4, Type IV secretion/DNA transfer system ATPase VirD4/TraG/TraD (COG3505): AWO_RS05785 (WP_014355517.1, 645 aa)
Not found in this genome: VirB1 (COG6031), VirB2 (COG3838), VirB3 (COG3702), VirB5 (COG6032), VirB6 (COG3704), VirB7 (COG6033), VirB8 (COG3736), VirB9 (COG3504), VirB10 (COG2948), VirB11 (COG0630), VirD2 (COG3843), VirJ (COG3946), TraF (COG4959), TrbD (COG5268), TrbF (COG3701), TrbL (COG3846)
